oleate biosynthesis I (plants)

Organism: Kalanchoe fedtschenkoi
Source: KfedtschenkoiCyc enzyme list, placed on PMN pathways by enzyme name (computationally predicted pathway/genome database)

Identifier: PWY-5147
Synonyms: stearoyl-ACP desaturation pathway
Pathway class: Oleate Biosynthesis
Part of: superpathway of fatty acid biosynthesis II (plant)
Linked pathways: a stearoyl-[acp] -> stearate biosynthesis II (bacteria and plants)
Evidence in the reference record: computational

Summary (from the reference record of this pathway):
In most plants, the primary products of the fatty acid biosynthesis pathway (fatty acid elongation -- saturated) are palmitoyl-ACP (16:0-ACP) and stearoyl-ACP (18:0-ACP) which give rise to the two commonly found saturated fatty acids palmitate (16:0) and stearate (18:0) respectively. In addition to saturated fatty acids, plants also produce a large amount of unsaturated fatty acids such as 16:1, 16:2, 16:3, 18:1, 18:2, and 18:3. Stearoyl-ACP desaturase (a delta9 desaturase) is ubiquitous to plants. It introduces the first double bond to stearoyl-ACP in generating oleoyl-ACP (18:1-ACP) which gives rise to oleate (18:1), the most common mono-unsaturated fatty acid. After free oleate and palmitate have been incorporated into lipids, additional double bounds are inserted to give rise to 16:1, 16:2, 16:3, 18:2, and 18:3 unsaturated fatty acids (glycolipid desaturation, phospholipid desaturation).

Reactions in order:
1. a stearoyl-[acp] + 2 reduced ferredoxin [iron-sulfur] cluster + dioxygen + 2 H+ => an oleoyl-[acp] + 2 oxidized ferredoxin [iron-sulfur] cluster + 2 H2O (EC 1.14.19.2; RXN-7903)
   enzyme: stearoyl-[acyl-carrier-protein] 9-desaturase, encoded by Kaladp0054s0008, Kaladp0050s0070, Kaladp0024s0818, Kaladp1024s0001, Kaladp0046s0274, Kaladp0044s0106
2. an oleoyl-[acp] + H2O => a soluble [acyl-carrier protein] + oleate + H+ (EC 3.1.2.14; 3.1.2.14-RXN)
   enzyme: Oleoyl-[acyl-carrier-protein] hydrolase, encoded by Kaladp0053s0561, Kaladp0031s0125, Kaladp0010s0181, Kaladp0068s0039, Kaladp0068s0106, Kaladp0055s0500, Kaladp0055s0497, Kaladp0007s0070, Kaladp0081s0368, Kaladp0050s0337, Kaladp0024s0797, Kaladp0062s0008
3. oleate + coenzyme A + ATP => oleoyl-CoA + AMP + diphosphate (EC 6.2.1.3; RXN-9644)
   enzyme: acyl-CoA synthetase, encoded by Kaladp0053s0675, Kaladp0076s0097, Kaladp0008s0296, Kaladp0300s0002, Kaladp0020s0134, Kaladp0168s0008, Kaladp0050s0348, Kaladp0427s0020, Kaladp0039s0064, Kaladp0674s0060, Kaladp0013s0015, Kaladp0045s0330, Kaladp0032s0036, Kaladp0058s0462, Kaladp0085s0107

Genes (33): Kaladp0054s0008, Kaladp0050s0070, Kaladp0024s0818, Kaladp1024s0001, Kaladp0046s0274, Kaladp0044s0106, Kaladp0053s0561, Kaladp0031s0125, Kaladp0010s0181, Kaladp0068s0039, Kaladp0068s0106, Kaladp0055s0500, Kaladp0055s0497, Kaladp0007s0070, Kaladp0081s0368, Kaladp0050s0337, Kaladp0024s0797, Kaladp0062s0008, Kaladp0053s0675, Kaladp0076s0097, Kaladp0008s0296, Kaladp0300s0002, Kaladp0020s0134, Kaladp0168s0008, Kaladp0050s0348, Kaladp0427s0020, Kaladp0039s0064, Kaladp0674s0060, Kaladp0013s0015, Kaladp0045s0330, Kaladp0032s0036, Kaladp0058s0462, Kaladp0085s0107
